Protein lipoylation via endogenous pathway in Pseudomonas kielensis

Class: Protein modification. Proteins placed by automatic annotation (unreviewed entries).

Sub-pathway: protein N(6)-(lipoyl)lysine from octanoyl-[acyl-carrier-protein]
Step 1 of 2: lipoyl(octanoyl) transferase (EC 2.3.1.181). Genes: lipB (H7995_15135, A0A7X1GEV9)
  octanoyl-[ACP] + L-lysyl-[protein] = N(6)-octanoyl-L-lysyl-[protein] + holo-[ACP] + H(+) [RHEA:17665]
Step 2 of 2: lipoyl synthase (EC 2.8.1.8). Genes: lipA (H7995_15140, A0A7X1GFE0)
  [[Fe-S] cluster scaffold protein carrying a second [4Fe-4S](2+) cluster] + N(6)-octanoyl-L-lysyl-[protein] + 2 oxidized [2Fe-2S]-[ferredoxin] + 2 S-adenosyl-L-methionine + 4 H(+) = [[Fe-S] cluster scaffold protein] + N(6)-[(R)-dihydrolipoyl]-L-lysyl-[protein] + 4 Fe(3+) + 2 hydrogen sulfide + 2 5'-deoxyadenosine + 2 L-methionine + 2 reduced [2Fe-2S]-[ferredoxin] [RHEA:16585]
